Organism: Orlajensenia leifsoniae. Proteins placed by automatic annotation (unreviewed entries).

Sub-pathway: GMP from XMP (L-Gln route)
Step 1 of 1: GMP synthase (glutamine-hydrolyzing) (EC 6.3.5.2). Genes: guaA (E4M00_02305, A0A4Y9R9P6)
  XMP + L-glutamine + ATP + H2O = GMP + L-glutamate + AMP + diphosphate + 2 H(+) [RHEA:11680]

Pathway: GMP biosynthesis (purine metabolism) in Orlajensenia leifsoniae.
